CDP-diacylglycerol biosynthesis in Humidesulfovibrio mexicanus

Class: Phospholipid metabolism. Proteins placed by automatic annotation (unreviewed entries).

Sub-pathway: CDP-diacylglycerol from sn-glycerol 3-phosphate
Step 3 of 3: phosphatidate cytidylyltransferase (EC 2.7.7.41). Genes: SAMN04488503_0588 (A0A238Y2B6)
  a 1,2-diacyl-sn-glycero-3-phosphate + CTP + H(+) = a CDP-1,2-diacyl-sn-glycerol + diphosphate [RHEA:16229]
